A KEGG organism pathway
Organism: Actinoalloteichus caeruleus (Prokaryotes > Bacteria > Actinomycetota > Actinoalloteichus)
Derived from the reference map by orthology, which does not show that the pathway is active here.
Only part of this genome's gene assignments is listed here.

## Reactions
  (S)-2-Hydroxyglutarate => 2-Oxoglutarate. (S)-2-Hydroxyglutarate + Quinone <=> 2-Oxoglutarate + Hydroquinone (R12217, EC 1.1.5.13). Catalysed by (S)-2-hydroxyglutarate dehydrogenase: lhgO (ACOJVX_00825).
  Crotonoyl-CoA => (S)-3-Hydroxybutanoyl-CoA. (S)-3-Hydroxybutanoyl-CoA <=> Crotonoyl-CoA + H2O (R03026, EC 4.2.1.17). Catalysed by enoyl-CoA hydratase: ACOJVX_10970.
  Acetoacetyl-CoA => Acetyl-CoA. 2 Acetyl-CoA <=> CoA + Acetoacetyl-CoA (R00238, EC 2.3.1.9). Catalysed by acetyl-CoA C-acetyltransferase: ACOJVX_21570.
  Enzyme N6-(dihydrolipoyl)lysine => Enzyme N6-(lipoyl)lysine. Enzyme N6-(dihydrolipoyl)lysine + NAD+ <=> Enzyme N6-(lipoyl)lysine + NADH + H+ (R07618, EC 1.8.1.4). Catalysed by dihydrolipoyl dehydrogenase: lpdA (ACOJVX_05380), lpdA (ACOJVX_17405).
  (S)-5-Amino-3-oxohexanoic acid => Acetoacetate + L-3-Aminobutyryl-CoA. (S)-5-Amino-3-oxohexanoic acid + Acetyl-CoA <=> L-3-Aminobutyryl-CoA + Acetoacetate (R10564, EC 2.3.1.247). Catalysed by 3-keto-5-aminohexanoate cleavage enzyme: ACOJVX_24495.
  4-Trimethylammoniobutanal => 4-Trimethylammoniobutanoate. 4-Trimethylammoniobutanal + NAD+ + H2O <=> 4-Trimethylammoniobutanoate + NADH + H+ (R03283, EC 1.2.1.3). Catalysed by aldehyde dehydrogenase (NAD+): ACOJVX_10340.

Name of this pathway: Lysine degradation - Actinoalloteichus caeruleus
KEGG pathway acau00310
Class: Metabolism > Amino acid metabolism
